Organism: Oligella urethralis DNF00040. Proteins placed by automatic annotation (unreviewed entries).

Member: cysteine desulfurase (EC 2.8.1.7). Genes: iscS (HMPREF2130_10235, A0A095YXE4)
  (sulfur carrier)-H + L-cysteine = (sulfur carrier)-SH + L-alanine [RHEA:43892]

Pathway: iron-sulfur cluster biosynthesis (cofactor biosynthesis) in Oligella urethralis DNF00040.
